Gut microbiome atlas model msp_1385: Fatty Acid Degradation
Organism: unclassified Blautia (metagenomic species pangenome msp_1385)
4 reactions.
The model file names no subsystems; reactions are grouped by the subsystem or pathway that their identifiers have in BiGG, VMH, KEGG or MetaCyc, so a group may be only a fragment of its pathway.

1. Butanoyl-CoA:oxygen 2-oxidoreductase (rxn00872), EC 1.3.3.6, 1.3.99.2, 1.3.99.3, 1.3.99.-
   Crotonyl-CoA + FADH2 -> FAD + Butyryl-CoA  (cytosol)

2. Hexanoyl-CoA:(acceptor) 2,3-oxidoreductase (rxn03251), EC 1.3.3.6, 1.3.99.2, 1.3.99.3, 1.3.99.13, 1.3.99.-
   FADH2 + (2E)-Hexenoyl-CoA -> FAD + Hexanoyl-CoA  (cytosol)

3. primary_alcohol:NAD+ oxidoreductase (rxn05871), EC 1.1.1.1, 1.1.1.71
   NADH + H+ + RCHO -> NAD + 1-Alcohol  (cytosol)

4. Rubredoxin:NAD+ oxidoreductase (rxn06071), EC 1.18.1.1, 1.18.1.4
   NAD + Reduced rubredoxin <-> NADH + H+ + Oxidized rubredoxin  (cytosol)